# Protein homeostasis > autophagy > nucleation complexes > regulatory kinase component VPS15

Organism: Daucus carota
Source: MapMan bin assignment (PLAZA 5.0)

Genes assigned to this bin (1):
- DCAR_028653

Identifier: 19.3.2.4
Parent bin: Protein homeostasis > autophagy > nucleation complexes
